One subsystem of EMBL GEMs Pedobacter insulae DSM 18684, a genome-scale metabolic model of Pedobacter insulae DSM 18684: 5 reactions and 10 genes.
The model file names no subsystems; reactions are grouped by the subsystem or pathway that their identifiers have in BiGG, VMH, KEGG or MetaCyc, so a group may be only a fragment of its pathway.

- FAD + Glycerol 3-phosphate -> Dihydroxyacetone phosphate + FADH2 in the cytosol. Glycerol-3-phosphate dehydrogenase (FAD) (EC 1.1.99.5), encoded by WP_090993936.1.
- Butanoyl-CoA <-> Isobutyryl-CoA in the cytosol. Isobutyryl-CoA mutase (EC 5.4.99.13), encoded by WP_090992018.1 and WP_090993790.1.
- Myo-Inositol + NAD+ -> H+ + NADH + 2-Inosose in the cytosol. Inositol 2-dehydrogenase (EC 1.1.1.18), encoded by WP_090991919.1 or WP_090994988.1.
- Acetoacetate + Succinyl-CoA -> Acetoacetyl-CoA + Succinate in the cytosol. 3-oxoacid CoA-transferase (Succinyl-CoA: acetoacetate) (EC 2.8.3.5), encoded by WP_090997674.1 or WP_090997676.1 or (WP_090997674.1 and WP_090997676.1).
- Menaquinone 8 [cytosol] + Succinate [cytosol] + 2 H+ [periplasm] -> Fumarate [cytosol] + 2 H+ [cytosol] + Menaquinol 8 [cytosol]. Fumarate reductase / succinate dehydrogenase (irreversible) (periplasmic, membrane potential dissipating), encoded by WP_090995383.1 and WP_090995386.1 and WP_090995390.1.

Genes: WP_090995383.1, WP_090995386.1, WP_090995390.1, WP_090993936.1, WP_090992018.1, WP_090993790.1, WP_090991919.1, WP_090994988.1, WP_090997674.1, WP_090997676.1

Subsystem: Central Metabolism